# Exopolysaccharide biosynthesis - Thermaerobacter marianensis
KEGG pathway tmr00543
Organism: Thermaerobacter marianensis (Prokaryotes > Bacteria > Clostridia > Thermaerobacter)
Derived from the reference map by orthology, which does not show that the pathway is active here.
Class: Metabolism > Glycan biosynthesis and metabolism

[Genes]
  Tmar_0159: Glycosyl transferase, family 4, conserved region [K02851; EC 2.7.8.33, 2.7.8.35]
  Tmar_1883: glycosyl transferase group 1 [K20999]
  Tmar_2315: serine O-acetyltransferase [K00640; EC 2.3.1.30]
  Tmar_0648: glycosyl transferase group 1 [K13658; EC 2.4.1.251]
